Malonyl-CoA biosynthesis in Parasphingopyxis lamellibrachiae

Class: Lipid metabolism. Proteins placed by automatic annotation (unreviewed entries).

Sub-pathway: malonyl-CoA from acetyl-CoA
Step 1 of 1: biotin carboxylase (EC 6.3.4.14). Genes: DFR46_0039 (A0A3D9FB43)
  N(6)-biotinyl-L-lysyl-[protein] + hydrogencarbonate + ATP = N(6)-carboxybiotinyl-L-lysyl-[protein] + ADP + phosphate + H(+) [RHEA:13501]
Step 1 of 1: acetyl-CoA carboxytransferase (EC 2.1.3.15). Genes: accA (DFR46_0934, A0A3D9FDM0), accD (DFR46_0709, A0A3D9FF48)
  N(6)-carboxybiotinyl-L-lysyl-[protein] + acetyl-CoA = N(6)-biotinyl-L-lysyl-[protein] + malonyl-CoA [RHEA:54728]
